Glycolysis in Berryella intestinalis 68-1-3

Genome GCF_000814825.1 (Actinomycetota); 7 of 18 orthologous groups present.

- Pgi, Glucose-6-phosphate isomerase (COG0166; EC 5.3.1.9): JI75_RS07745 (WP_039690026.1, 574 aa)
  alpha-D-glucose 6-phosphate = beta-D-fructose 6-phosphate
- FbaB, Fructose bisphosphate aldolase, class IA (COG1830; EC 4.1.2.13): JI75_RS01055 (WP_039688070.1, 311 aa)
  beta-D-fructose 1,6-bisphosphate = D-glyceraldehyde 3-phosphate + dihydroxyacetone phosphate
- TpiA, Triosephosphate isomerase (COG0149; EC 5.3.1.1): JI75_RS03420 (WP_039688780.1, 256 aa)
  D-glyceraldehyde 3-phosphate = dihydroxyacetone phosphate
- GapA, Glyceraldehyde-3-phosphate dehydrogenase (COG0057; EC 1.2.1.12): JI75_RS03410 (WP_039688776.1, 333 aa)
  D-glyceraldehyde 3-phosphate + phosphate + NAD(+) = (2R)-3-phospho-glyceroyl phosphate + NADH + H(+)
- Pgk, 3-phosphoglycerate kinase (COG0126; EC 2.7.2.3): JI75_RS03415 (WP_039688778.1, 395 aa)
  (2R)-3-phosphoglycerate + ATP = (2R)-3-phospho-glyceroyl phosphate + ADP
- GpmI, Phosphoglycerate mutase, BPG-independent (COG0696; EC 5.4.2.12): JI75_RS03425 (WP_052241556.1, 522 aa)
  (2R)-2-phosphoglycerate = (2R)-3-phosphoglycerate
- Eno, Enolase (COG0148; EC 4.2.1.11): JI75_RS06860 (WP_039689768.1, 431 aa)
  (2R)-2-phosphoglycerate = phosphoenolpyruvate + H2O
Not found in this genome: Glk (COG0837), Hxk (COG5026), OxdD (COG2140), PfkA (COG0205), RbsK (COG0524), Pfk2 (COG4809), Fba (COG0191), Fba1 (COG3588), GpmA (COG0588), ApgM (COG3635), PykF (COG0469)
